Phytohormone action > brassinosteroid > biosynthesis > 3-epi-6-deoxocathasterone 23-monooxygenase
Olea europaea, MapMan bin assignment (PLAZA 5.0)

Identifier: 11.3.1.4
Parent bin: Phytohormone action > brassinosteroid > biosynthesis

Genes assigned to this bin (1):
- Oeu011898.1
